A KEGG organism pathway
Organism: Aquipseudomonas alcaligenes (Prokaryotes > Bacteria > other Gammaproteobacteria > Aquipseudomonas)
Projected from a reference pathway through KEGG orthologs, so not all of it need apply to this organism.
Only part of this genome's gene assignments is listed here.

Reactions
Benzoyl phosphate => Benzoate. Benzoyl phosphate + H2O <=> Benzoate + Orthophosphate (R01421, EC 3.6.1.7). Catalysed by acylphosphatase: A0T30_16305.
Phenol => 4-Hydroxybenzoate. 4-Hydroxybenzoate <=> Phenol + CO2 (R01238, EC 4.1.1.61). Catalysed by flavin prenyltransferase: A0T30_04985.
Benzamide => Benzoate. Benzamide + H2O <=> Benzoate + Ammonia (R05590, EC 3.5.1.4). Catalysed by amidase: A0T30_02845, amiE (A0T30_18535).

This pathway is Aminobenzoate degradation - Aquipseudomonas alcaligenes.
KEGG pathway palc00627
Class: Metabolism > Xenobiotics biodegradation and metabolism
